Cholesterol metabolism in Steatornis caripensis

Class: Steroid metabolism. Proteins placed by automatic annotation (unreviewed entries).

Member: glucosylceramidase (EC 3.2.1.45); galactosylceramidase (EC 3.2.1.46). Genes: Gba_2 (STECAR_R06153, A0A7K6W8E8)
  a beta-D-glucosyl-(1<->1')-N-acylsphing-4-enine + H2O = an N-acylsphing-4-enine + D-glucose [RHEA:13269]
  cholesteryl 3-beta-D-glucoside + H2O = cholesterol + D-glucose [RHEA:11956]
  a beta-D-glucosyl-(1<->1')-N-acylsphing-4-enine + cholesterol = cholesteryl 3-beta-D-glucoside + an N-acylsphing-4-enine [RHEA:58264]
  a beta-D-galactosyl-(1<->1')-N-acylsphing-4-enine + H2O = D-galactose + an N-acylsphing-4-enine [RHEA:14297]
  1-(beta-D-galactosyl)-N-dodecanoylsphing-4-enine + cholesterol = cholesteryl 3-beta-D-galactoside + N-dodecanoylsphing-4-enine [RHEA:70255]
  a beta-D-galactosyl-(1<->1')-N-acylsphing-4-enine + cholesterol = cholesteryl 3-beta-D-galactoside + an N-acylsphing-4-enine [RHEA:70235]
  beta-D-glucosyl-N-(9Z-octadecenoyl)-sphing-4E-enine + cholesterol = N-(9Z-octadecenoyl)-sphing-4-enine + cholesteryl 3-beta-D-glucoside [RHEA:58324]
  beta-D-glucosyl-N-dodecanoylsphing-4-enine + cholesterol = N-dodecanoylsphing-4-enine + cholesteryl 3-beta-D-glucoside [RHEA:70307]
  beta-D-glucosyl-N-octanoylsphing-4E-enine + cholesterol = N-octanoylsphing-4-enine + cholesteryl 3-beta-D-glucoside [RHEA:70303]
  beta-D-glucosyl-(1<->1')-N-(15Z-tetracosenoyl)-sphing-4-enine + cholesterol = N-(15Z-tetracosenoyl)-sphing-4-enine + cholesteryl 3-beta-D-glucoside [RHEA:70315]
  beta-D-glucosyl-(1<->1)-N-octadecanoylsphing-4-enine + cholesterol = cholesteryl 3-beta-D-glucoside + N-octadecanoylsphing-4-enine [RHEA:70311]
  a beta-D-xylosyl-(1<->1')-N-acylsphing-4-enine + cholesterol = cholesteryl 3-beta-D-xyloside + an N-acylsphing-4-enine [RHEA:70239]
  beta-D-xylosyl-(1<->1')-N-(9Z-octadecenoyl)-sphing-4-enine + cholesterol = cholesteryl 3-beta-D-xyloside + N-(9Z-octadecenoyl)-sphing-4-enine [RHEA:70251]
Member: galactosylceramidase (EC 3.2.1.46); glucosylceramidase (EC 3.2.1.45). Genes: Gba_1 (STECAR_R06152, A0A7K6W8G9)
  a beta-D-galactosyl-(1<->1')-N-acylsphing-4-enine + H2O = D-galactose + an N-acylsphing-4-enine [RHEA:14297]
  cholesteryl 3-beta-D-glucoside + H2O = cholesterol + D-glucose [RHEA:11956]
  a beta-D-glucosyl-(1<->1')-N-acylsphing-4-enine + H2O = an N-acylsphing-4-enine + D-glucose [RHEA:13269]
  a beta-D-galactosyl-(1<->1')-N-acylsphing-4-enine + cholesterol = cholesteryl 3-beta-D-galactoside + an N-acylsphing-4-enine [RHEA:70235]
  1-(beta-D-galactosyl)-N-dodecanoylsphing-4-enine + cholesterol = cholesteryl 3-beta-D-galactoside + N-dodecanoylsphing-4-enine [RHEA:70255]
  a beta-D-glucosyl-(1<->1')-N-acylsphing-4-enine + cholesterol = cholesteryl 3-beta-D-glucoside + an N-acylsphing-4-enine [RHEA:58264]
  beta-D-glucosyl-N-(9Z-octadecenoyl)-sphing-4E-enine + cholesterol = N-(9Z-octadecenoyl)-sphing-4-enine + cholesteryl 3-beta-D-glucoside [RHEA:58324]
  beta-D-glucosyl-(1<->1)-N-octadecanoylsphing-4-enine + cholesterol = cholesteryl 3-beta-D-glucoside + N-octadecanoylsphing-4-enine [RHEA:70311]
  beta-D-glucosyl-N-dodecanoylsphing-4-enine + cholesterol = N-dodecanoylsphing-4-enine + cholesteryl 3-beta-D-glucoside [RHEA:70307]
  a beta-D-xylosyl-(1<->1')-N-acylsphing-4-enine + cholesterol = cholesteryl 3-beta-D-xyloside + an N-acylsphing-4-enine [RHEA:70239]
  beta-D-xylosyl-(1<->1')-N-(9Z-octadecenoyl)-sphing-4-enine + cholesterol = cholesteryl 3-beta-D-xyloside + N-(9Z-octadecenoyl)-sphing-4-enine [RHEA:70251]
  beta-D-glucosyl-N-octanoylsphing-4E-enine + cholesterol = N-octanoylsphing-4-enine + cholesteryl 3-beta-D-glucoside [RHEA:70303]
  beta-D-glucosyl-(1<->1')-N-(15Z-tetracosenoyl)-sphing-4-enine + cholesterol = N-(15Z-tetracosenoyl)-sphing-4-enine + cholesteryl 3-beta-D-glucoside [RHEA:70315]
Member: adrenodoxin-NADP(+) reductase (EC 1.18.1.6). Genes: Fdxr (STECAR_R01490, A0A7K6WN40)
  2 reduced [adrenodoxin] + NADP(+) + H(+) = 2 oxidized [adrenodoxin] + NADPH [RHEA:42312]
Member: galactosylceramidase (EC 3.2.1.46); glucosylceramidase (EC 3.2.1.45). Genes: Gba_0 (STECAR_R06149, A0A7K6WB76)
  beta-D-glucosyl-N-(9Z-octadecenoyl)-sphing-4E-enine + cholesterol = N-(9Z-octadecenoyl)-sphing-4-enine + cholesteryl 3-beta-D-glucoside [RHEA:58324]
  cholesteryl 3-beta-D-glucoside + H2O = cholesterol + D-glucose [RHEA:11956]
  a beta-D-galactosyl-(1<->1')-N-acylsphing-4-enine + H2O = D-galactose + an N-acylsphing-4-enine [RHEA:14297]
  a beta-D-glucosyl-(1<->1')-N-acylsphing-4-enine + cholesterol = cholesteryl 3-beta-D-glucoside + an N-acylsphing-4-enine [RHEA:58264]
  1-(beta-D-galactosyl)-N-dodecanoylsphing-4-enine + cholesterol = cholesteryl 3-beta-D-galactoside + N-dodecanoylsphing-4-enine [RHEA:70255]
  a beta-D-glucosyl-(1<->1')-N-acylsphing-4-enine + H2O = an N-acylsphing-4-enine + D-glucose [RHEA:13269]
  a beta-D-galactosyl-(1<->1')-N-acylsphing-4-enine + cholesterol = cholesteryl 3-beta-D-galactoside + an N-acylsphing-4-enine [RHEA:70235]
  beta-D-glucosyl-N-octanoylsphing-4E-enine + cholesterol = N-octanoylsphing-4-enine + cholesteryl 3-beta-D-glucoside [RHEA:70303]
  beta-D-glucosyl-(1<->1')-N-(15Z-tetracosenoyl)-sphing-4-enine + cholesterol = N-(15Z-tetracosenoyl)-sphing-4-enine + cholesteryl 3-beta-D-glucoside [RHEA:70315]
  a beta-D-xylosyl-(1<->1')-N-acylsphing-4-enine + cholesterol = cholesteryl 3-beta-D-xyloside + an N-acylsphing-4-enine [RHEA:70239]
  beta-D-xylosyl-(1<->1')-N-(9Z-octadecenoyl)-sphing-4-enine + cholesterol = cholesteryl 3-beta-D-xyloside + N-(9Z-octadecenoyl)-sphing-4-enine [RHEA:70251]
  beta-D-glucosyl-N-dodecanoylsphing-4-enine + cholesterol = N-dodecanoylsphing-4-enine + cholesteryl 3-beta-D-glucoside [RHEA:70307]
  beta-D-glucosyl-(1<->1)-N-octadecanoylsphing-4-enine + cholesterol = cholesteryl 3-beta-D-glucoside + N-octadecanoylsphing-4-enine [RHEA:70311]
Member: galactosylceramidase (EC 3.2.1.46); glucosylceramidase (EC 3.2.1.45). Genes: Gba_3 (STECAR_R06154, A0A7K6WAH4)
  a beta-D-galactosyl-(1<->1')-N-acylsphing-4-enine + cholesterol = cholesteryl 3-beta-D-galactoside + an N-acylsphing-4-enine [RHEA:70235]
  a beta-D-galactosyl-(1<->1')-N-acylsphing-4-enine + H2O = D-galactose + an N-acylsphing-4-enine [RHEA:14297]
  1-(beta-D-galactosyl)-N-dodecanoylsphing-4-enine + cholesterol = cholesteryl 3-beta-D-galactoside + N-dodecanoylsphing-4-enine [RHEA:70255]
  beta-D-glucosyl-N-(9Z-octadecenoyl)-sphing-4E-enine + cholesterol = N-(9Z-octadecenoyl)-sphing-4-enine + cholesteryl 3-beta-D-glucoside [RHEA:58324]
  a beta-D-glucosyl-(1<->1')-N-acylsphing-4-enine + cholesterol = cholesteryl 3-beta-D-glucoside + an N-acylsphing-4-enine [RHEA:58264]
  a beta-D-glucosyl-(1<->1')-N-acylsphing-4-enine + H2O = an N-acylsphing-4-enine + D-glucose [RHEA:13269]
  cholesteryl 3-beta-D-glucoside + H2O = cholesterol + D-glucose [RHEA:11956]
  a beta-D-xylosyl-(1<->1')-N-acylsphing-4-enine + cholesterol = cholesteryl 3-beta-D-xyloside + an N-acylsphing-4-enine [RHEA:70239]
  beta-D-xylosyl-(1<->1')-N-(9Z-octadecenoyl)-sphing-4-enine + cholesterol = cholesteryl 3-beta-D-xyloside + N-(9Z-octadecenoyl)-sphing-4-enine [RHEA:70251]
  beta-D-glucosyl-(1<->1)-N-octadecanoylsphing-4-enine + cholesterol = cholesteryl 3-beta-D-glucoside + N-octadecanoylsphing-4-enine [RHEA:70311]
  beta-D-glucosyl-N-dodecanoylsphing-4-enine + cholesterol = N-dodecanoylsphing-4-enine + cholesteryl 3-beta-D-glucoside [RHEA:70307]
  beta-D-glucosyl-N-octanoylsphing-4E-enine + cholesterol = N-octanoylsphing-4-enine + cholesteryl 3-beta-D-glucoside [RHEA:70303]
  beta-D-glucosyl-(1<->1')-N-(15Z-tetracosenoyl)-sphing-4-enine + cholesterol = N-(15Z-tetracosenoyl)-sphing-4-enine + cholesteryl 3-beta-D-glucoside [RHEA:70315]
Other members. Genes: Star_0 (STECAR_R13957, A0A7K6WTB2), Star_1 (STECAR_R05187, A0A7K6WXF2)
